A KEGG organism pathway
Organism: Sphingopyxis macrogoltabida 203 (Prokaryotes > Bacteria > Alphaproteobacteria > Sphingopyxis)
The steps and any description are KEGG's general ones. This genome's genes are matched to them by orthology.

Reaction sequence 1 (genes listed for only part of it)
(1) Tetrahydrofolate <=> 5,10-Methylenetetrahydrofolate. 5,10-Methylenetetrahydrofolate + Glycine + H2O <=> Tetrahydrofolate + L-Serine (R00945, EC 2.1.2.1). Catalysed by glycine hydroxymethyltransferase: LH19_18055, glyA (LH19_10575).
(2) 5,10-Methylenetetrahydrofolate <=> 5,10-Methenyltetrahydrofolate. 5,10-Methylenetetrahydrofolate + NADP+ <=> 5,10-Methenyltetrahydrofolate + NADPH (R01220, EC 1.5.1.5). Catalysed by methylenetetrahydrofolate dehydrogenase (NADP+) / methenyltetrahydrofolate cyclohydrolase: LH19_17110, LH19_23000.
(3) 5,10-Methenyltetrahydrofolate <=> 10-Formyltetrahydrofolate. 5,10-Methenyltetrahydrofolate + H2O <=> 10-Formyltetrahydrofolate + H+ (R01655, EC 3.5.4.9). Catalysed by methylenetetrahydrofolate dehydrogenase (NADP+) / methenyltetrahydrofolate cyclohydrolase: LH19_17110, LH19_23000.
(4) 10-Formyltetrahydrofolate <=> Tetrahydrofolate. Reaction R00943. No gene is listed for this step.

Further reactions
- 5-Methyltetrahydrofolate <=> Tetrahydrofolate. 5-Methyltetrahydrofolate + L-Homocysteine <=> Tetrahydrofolate + L-Methionine (R00946, EC 2.1.1.13). Catalysed by 5-methyltetrahydrofolate--homocysteine methyltransferase: LH19_15860, LH19_15870.
- Tetrahydrofolate <=> 5,10-Methylenetetrahydrofolate. [Protein]-S8-aminomethyldihydrolipoyllysine + Tetrahydrofolate <=> Dihydrolipoylprotein + 5,10-Methylenetetrahydrofolate + Ammonia (R04125, EC 2.1.2.10). Catalysed by glycine cleavage system T protein (aminomethyltransferase): LH19_13850.
- 5,10-Methylenetetrahydrofolate <=> Dihydrofolate. dUMP + 5,10-Methylenetetrahydrofolate <=> Dihydrofolate + dTMP (R02101, EC 2.1.1.45). Catalysed by thymidylate synthase: LH19_09670.
- Dihydrofolate <=> Tetrahydrofolate. Tetrahydrofolate + NAD+ <=> Dihydrofolate + NADH + H+ (R00936, EC 1.5.1.3). Catalysed by dihydrofolate reductase: LH19_21220.
- Dihydrofolate <=> Tetrahydrofolate. Tetrahydrofolate + NADP+ <=> Dihydrofolate + NADPH + H+ (R00939, EC 1.5.1.3). Catalysed by dihydrofolate reductase: LH19_21220.
- 5,10-Methylenetetrahydrofolate => 5-Methyltetrahydrofolate. 5-Methyltetrahydrofolate + NAD+ <=> 5,10-Methylenetetrahydrofolate + NADH + H+ (R07168, EC 1.5.1.54). Catalysed by methylenetetrahydrofolate reductase (NADH): LH19_15875.
- 5,10-Methenyltetrahydrofolate => Folinic acid. Folinic acid <=> 5,10-Methenyltetrahydrofolate + H2O (R02300, EC 2.1.2.10). Catalysed by glycine cleavage system T protein (aminomethyltransferase): LH19_13850.
- Folinic acid => 5,10-Methenyltetrahydrofolate. ATP + Folinic acid + H+ <=> ADP + Orthophosphate + 5,10-Methenyltetrahydrofolate (R02301, EC 6.3.3.2). Catalysed by 5-formyltetrahydrofolate cyclo-ligase: LH19_09615.
- 5,10-Methenyltetrahydrofolate => Tetrahydrofolate. 5'-Phosphoribosylglycinamide + 5,10-Methenyltetrahydrofolate + H2O <=> 5'-Phosphoribosyl-N-formylglycinamide + Tetrahydrofolate (R04326, EC 2.1.2.2). Catalysed by phosphoribosylglycinamide formyltransferase 1: LH19_13160.
- 10-Formyltetrahydrofolate => Tetrahydrofolate. 10-Formyltetrahydrofolate + H2O <=> Formate + Tetrahydrofolate (R00944, EC 3.5.1.10). Catalysed by formyltetrahydrofolate deformylase: LH19_17135, LH19_02095.
- 10-Formyltetrahydrofolate => Tetrahydrofolate. L-Methionyl-tRNA + 10-Formyltetrahydrofolate <=> Tetrahydrofolate + N-Formylmethionyl-tRNA (R03940, EC 2.1.2.9). Catalysed by methionyl-tRNA formyltransferase: LH19_04950.
- 10-Formyltetrahydrofolate <=> Tetrahydrofolate. 10-Formyltetrahydrofolate + 5'-Phosphoribosylglycinamide <=> Tetrahydrofolate + 5'-Phosphoribosyl-N-formylglycinamide (R04325, EC 2.1.2.2). Catalysed by phosphoribosylglycinamide formyltransferase 1: LH19_13160.
- 10-Formyltetrahydrofolate <=> Tetrahydrofolate. 10-Formyltetrahydrofolate + 1-(5'-Phosphoribosyl)-5-amino-4-imidazolecarboxamide <=> Tetrahydrofolate + 1-(5'-Phosphoribosyl)-5-formamido-4-imidazolecarboxamide (R04560, EC 2.1.2.3). Catalysed by phosphoribosylaminoimidazolecarboxamide formyltransferase / IMP cyclohydrolase: purH (LH19_00430).
- Folate => Tetrahydrofolate. Tetrahydrofolate + 2 NAD+ <=> Folate + 2 NADH + 2 H+ (R00937, EC 1.5.1.3). Catalysed by dihydrofolate reductase: LH19_21220.
- Folate => Tetrahydrofolate. Tetrahydrofolate + 2 NADP+ <=> Folate + 2 NADPH + 2 H+ (R00940, EC 1.5.1.3). Catalysed by dihydrofolate reductase: LH19_21220.
- Folate <=> Dihydrofolate. Dihydrofolate + NAD+ <=> Folate + NADH + H+ (R02235, EC 1.5.1.3). Catalysed by dihydrofolate reductase: LH19_21220.
- Folate <=> Dihydrofolate. Dihydrofolate + NADP+ <=> Folate + NADPH + H+ (R02236, EC 1.5.1.3). Catalysed by dihydrofolate reductase: LH19_21220.

The pathway described above: One carbon pool by folate - Sphingopyxis macrogoltabida 203
KEGG pathway smaz00670
Class: Metabolism > Metabolism of cofactors and vitamins

Modules complete in this genome
- Glycine cleavage system (M00621)
